Alanine, aspartate and glutamate metabolism - Salicibibacter cibi
KEGG pathway scib00250
Organism: Salicibibacter cibi (Prokaryotes > Bacteria > Bacilli > Salicibibacter)
Derived from the reference map by orthology, which does not show that the pathway is active here.
Class: Metabolism > Amino acid metabolism

GABA (gamma-Aminobutyrate) shunt (module M00027, partly present)
Step 1: L-Glutamate => 4-Aminobutanoate. Reaction R00261. No gene is listed for this step.
Step 2: 4-Aminobutanoate <=> Succinate semialdehyde. 4-Aminobutanoate + 2-Oxoglutarate <=> Succinate semialdehyde + L-Glutamate (R01648, EC 2.6.1.19). Catalysed by 4-aminobutyrate aminotransferase / (S)-3-amino-2-methylpropionate transaminase / 5-aminovalerate transaminase: gabT (HUG20_06915).
Step 3: Succinate semialdehyde => Succinate. Succinate semialdehyde + NAD+ + H2O <=> Succinate + NADH + H+ (R00713, EC 1.2.1.16). Catalysed by succinate-semialdehyde dehydrogenase / glutarate-semialdehyde dehydrogenase: HUG20_11290, HUG20_11835, HUG20_18805. Alternatively: Succinate semialdehyde + NADP+ + H2O <=> Succinate + NADPH + H+ (R00714, EC 1.2.1.16, 1.2.1.79). Catalysed by succinate-semialdehyde dehydrogenase / glutarate-semialdehyde dehydrogenase: HUG20_11290, HUG20_11835, HUG20_18805.

Further reactions
* L-Glutamate <=> Ammonia + 2-Oxoglutarate. L-Glutamate + NAD+ + H2O <=> 2-Oxoglutarate + Ammonia + NADH + H+ (R00243, EC 1.4.1.2, 1.4.1.3). Catalysed by glutamate dehydrogenase: HUG20_08030; glutamate dehydrogenase (NAD(P)+): HUG20_05795, HUG20_13245.
* L-Glutamate <=> Ammonia + 2-Oxoglutarate. L-Glutamate + NADP+ + H2O <=> 2-Oxoglutarate + Ammonia + NADPH + H+ (R00248, EC 1.4.1.13, 1.4.1.3, 1.4.1.4). Catalysed by glutamate dehydrogenase (NAD(P)+): HUG20_05795, HUG20_13245; glutamate dehydrogenase (NADP+): gdhA (HUG20_14415); glutamate synthase (NADPH) large chain: gltB (HUG20_08685); glutamate synthase (NADPH) small chain: HUG20_08690.
* L-Glutamine + 2-Oxoglutarate => L-Glutamate. 2 L-Glutamate + NADP+ <=> L-Glutamine + 2-Oxoglutarate + NADPH + H+ (R00114, EC 1.4.1.13). Catalysed by glutamate synthase (NADPH) large chain: gltB; glutamate synthase (NADPH) small chain: HUG20_08690.
* L-Glutamate => L-Glutamine. ATP + L-Glutamate + Ammonia <=> ADP + Orthophosphate + L-Glutamine (R00253, EC 6.3.1.2). Catalysed by glutamine synthetase: glnA (HUG20_09880).
* L-Glutamine => Ammonia + L-Glutamate. L-Glutamine + H2O <=> L-Glutamate + Ammonia (R00256, EC 3.5.1.2, 6.3.5.5). Catalysed by glutaminase: glsA (HUG20_12565); carbamoyl-phosphate synthase large subunit: HUG20_11435, carB (HUG20_12245), HUG20_13715; carbamoyl-phosphate synthase small subunit: HUG20_13720; phosphoribosylformylglycinamidine synthase subunit PurQ / glutaminase: purQ (HUG20_05020).
* L-Glutamine => Carbamoyl phosphate. 2 ATP + L-Glutamine + HCO3- + H2O <=> 2 ADP + Orthophosphate + L-Glutamate + Carbamoyl phosphate (R00575, EC 6.3.5.5). Catalysed by carbamoyl-phosphate synthase large subunit: HUG20_11435, carB, HUG20_13715; carbamoyl-phosphate synthase small subunit: HUG20_13720.
* 2-Oxoglutaramate => 2-Oxoglutarate. 2-Oxoglutaramate + H2O <=> 2-Oxoglutarate + Ammonia (R00269, EC 3.5.1.3). Catalysed by omega-amidase: HUG20_09450.
* L-Glutamine => D-Glucosamine 6-phosphate. L-Glutamine + D-Fructose 6-phosphate <=> L-Glutamate + D-Glucosamine 6-phosphate (R00768, EC 2.6.1.16). Catalysed by glutamine---fructose-6-phosphate transaminase (isomerizing): glmS (HUG20_03165).
* L-Glutamine => 5-Phosphoribosylamine. 5-Phosphoribosylamine + Diphosphate + L-Glutamate <=> L-Glutamine + 5-Phospho-alpha-D-ribose 1-diphosphate + H2O (R01072, EC 2.4.2.14). Catalysed by amidophosphoribosyltransferase: HUG20_05030.
* (S)-1-Pyrroline-5-carboxylate <=> L-Glutamate. (S)-1-Pyrroline-5-carboxylate + NAD+ + 2 H2O <=> L-Glutamate + NADH + H+ (R00707, EC 1.2.1.88). Catalysed by 1-pyrroline-5-carboxylate dehydrogenase: pruA (HUG20_06645).
* (S)-1-Pyrroline-5-carboxylate <=> L-Glutamate. (S)-1-Pyrroline-5-carboxylate + NADP+ + 2 H2O <=> L-Glutamate + NADPH + H+ (R00708, EC 1.2.1.88). Catalysed by 1-pyrroline-5-carboxylate dehydrogenase: pruA.
* Pyruvate => L-Alanine. L-Alanine + NAD+ + H2O <=> Pyruvate + Ammonia + NADH + H+ (R00396, EC 1.4.1.1). Catalysed by alanine dehydrogenase: ald (HUG20_01780), ald (HUG20_15280).
* 2-Oxosuccinamate => Oxaloacetate. 2-Oxosuccinamate + H2O <=> Oxaloacetate + Ammonia (R00348, EC 3.5.1.3). Catalysed by omega-amidase: HUG20_09450.
* L-Aspartate <=> Oxaloacetate. L-Aspartate + 2-Oxoglutarate <=> Oxaloacetate + L-Glutamate (R00355, EC 2.6.1.1). Catalysed by aspartate aminotransferase: HUG20_08340.
* L-Aspartate => Oxaloacetate. L-Aspartate + H2O + Oxygen <=> Oxaloacetate + Ammonia + Hydrogen peroxide (R00357, EC 1.4.3.16). Catalysed by L-aspartate oxidase: nadB (HUG20_01820).
* L-Asparagine => L-Aspartate. L-Asparagine + H2O <=> L-Aspartate + Ammonia (R00485, EC 3.5.1.1). Catalysed by L-asparaginase: HUG20_08040.
* L-Aspartate => Fumarate. L-Aspartate <=> Fumarate + Ammonia (R00490, EC 4.3.1.1). Catalysed by aspartate ammonia-lyase: aspA (HUG20_07440).
* L-Aspartate => N6-(1,2-Dicarboxyethyl)-AMP. GTP + IMP + L-Aspartate <=> GDP + Orthophosphate + N6-(1,2-Dicarboxyethyl)-AMP (R01135, EC 6.3.4.4). Catalysed by adenylosuccinate synthase: HUG20_18830.
* N6-(1,2-Dicarboxyethyl)-AMP => Fumarate. N6-(1,2-Dicarboxyethyl)-AMP <=> Fumarate + AMP (R01083, EC 4.3.2.2). Catalysed by adenylosuccinate lyase: purB (HUG20_05005).
* L-Aspartate => N-Carbamoyl-L-aspartate. Carbamoyl phosphate + L-Aspartate <=> Orthophosphate + N-Carbamoyl-L-aspartate (R01397, EC 2.1.3.2). Catalysed by aspartate carbamoyltransferase catalytic subunit: HUG20_12250.
* L-Aspartate => N-(L-Arginino)succinate. ATP + L-Citrulline + L-Aspartate <=> AMP + Diphosphate + N-(L-Arginino)succinate (R01954, EC 6.3.4.5). Catalysed by argininosuccinate synthase: HUG20_15320.
* N-(L-Arginino)succinate => Fumarate. N-(L-Arginino)succinate <=> Fumarate + L-Arginine (R01086, EC 4.3.2.1). Catalysed by argininosuccinate lyase: argH (HUG20_15315).
